Protein modification > glycosylation > N-linked glycosylation > dolichol-phosphate-linked oligosaccharide precursor assembly > alpha-1,3/1,6-mannosyltransferase (ALG2)
Sequoiadendron giganteum, MapMan bin assignment (PLAZA 5.0)

Identifier: 18.1.1.4.4
Parent bin: Protein modification > glycosylation > N-linked glycosylation > dolichol-phosphate-linked oligosaccharide precursor assembly

Genes assigned to this bin (1):
- SEGI_24046
